Organism: Zymomonas mobilis sub mobilis NCIMB 11163, genome GCF_000024245.1 (Alphaproteobacteria); 1 of 6 orthologous groups of one pathway present.

- ZliS, Type X secretion system component, combines lysozyme-like N-acetylmuramidase GH108 and peptidoglycan hydrolase domains (COG3926): ZA10_RS01895 (WP_012817062.1, 184 aa)
Not found in this genome: ChiW (COG6077), ChiX (COG6078), ChiY (COG6079), ChiZ (COG6080), LydA (COG6081)

Pathway or system: Type X secretion system.
